A KEGG organism pathway
Organism: Thermoleophilum album (Prokaryotes > Bacteria > Actinomycetota > Thermoleophilum)
Projected from a reference pathway through KEGG orthologs, so not all of it need apply to this organism.

Reactions:
- 1D-myo-Inositol 3-phosphate => myo-Inositol. 1D-myo-Inositol 3-phosphate + H2O <=> myo-Inositol + Orthophosphate (R01187, EC 3.1.3.25). Catalysed by myo-inositol-1(or 4)-monophosphatase: JDY09_06735, JDY09_09405.
- 1-Phosphatidyl-D-myo-inositol => Inositol 1-phosphate. 1-Phosphatidyl-D-myo-inositol + H2O <=> Inositol 1-phosphate + 1,2-Diacyl-sn-glycerol (R03332, EC 3.1.4.3). Catalysed by phospholipase C: JDY09_02370.
- Inositol 1-phosphate => myo-Inositol. Inositol 1-phosphate + H2O <=> myo-Inositol + Orthophosphate (R01185, EC 3.1.3.25). Catalysed by myo-inositol-1(or 4)-monophosphatase: JDY09_06735, JDY09_09405.
- Glycerone phosphate => D-Glyceraldehyde 3-phosphate. D-Glyceraldehyde 3-phosphate <=> Glycerone phosphate (R01015, EC 5.3.1.1). Catalysed by triosephosphate isomerase (TIM): JDY09_02915.
- myo-Inositol 4-phosphate => myo-Inositol. myo-Inositol 4-phosphate + H2O <=> myo-Inositol + Orthophosphate (R01186, EC 3.1.3.25). Catalysed by myo-inositol-1(or 4)-monophosphatase: JDY09_06735, JDY09_09405.
- D-Glucose 6-phosphate <=> 1D-myo-Inositol 3-phosphate (R07324, EC 5.5.1.4). Catalysed by myo-inositol-1-phosphate synthase: JDY09_00485.

Name of this pathway: Inositol phosphate metabolism - Thermoleophilum album
KEGG pathway talu00562
Class: Metabolism > Carbohydrate metabolism
